Selenocysteinyl-tRNA(Sec) biosynthesis in Obba rivulosa

Class: Aminoacyl-tRNA biosynthesis. Proteins placed by automatic annotation (unreviewed entries).

Other members. Genes: OBBRIDRAFT_827687 (A0A8E2ASB7), OBBRIDRAFT_789071 (A0A8E2DRV8)
